Organism: Spiroplasma kunkelii CR2-3x. Proteins placed by automatic annotation (unreviewed entries).

Sub-pathway: dimethylallyl diphosphate from (2E)-4-hydroxy-3-methylbutenyl diphosphate
Step 1 of 1: 4-hydroxy-3-methylbut-2-enyl diphosphate reductase (EC 1.17.7.4). Genes: ispH (SKUN_001018, A0A0K2JH38)
  dimethylallyl diphosphate + 2 oxidized [2Fe-2S]-[ferredoxin] + H2O = (2E)-4-hydroxy-3-methylbut-2-enyl diphosphate + 2 reduced [2Fe-2S]-[ferredoxin] + 2 H(+) [RHEA:24825]
  isopentenyl diphosphate + 2 oxidized [2Fe-2S]-[ferredoxin] + H2O = (2E)-4-hydroxy-3-methylbut-2-enyl diphosphate + 2 reduced [2Fe-2S]-[ferredoxin] + 2 H(+) [RHEA:24488]

Pathway: dimethylallyl diphosphate biosynthesis (isoprenoid biosynthesis) in Spiroplasma kunkelii CR2-3x.
